# Leptotrichia wadei JMUB3936

Carbohydrate-active enzymes of this genome, by CAZy family (locus or protein name [GenBank protein]).
Taxonomy ID: 157687
Lineage: cellular organisms; Bacteria; Fusobacteriati; Fusobacteriota; Fusobacteriia; Fusobacteriales; Leptotrichiaceae; Leptotrichia
Glycoside Hydrolases (GH) in 26 proteins; GlycosylTransferases (GT) in 33 proteins; Carbohydrate Esterases (CE) in 3 proteins

GH1
  JMUB3936_1889 (fragment) [BBM55595.1]
  JMUB3936_2205 [BBM55890.1]
  JMUB3936_1088 (LacG) [BBM54804.1]
GH4
  JMUB3936_0813 [BBM54529.1]
  JMUB3936_1479 (MalH) [BBM55194.1]
GH13
  JMUB3936_0958 [BBM54674.1]
  JMUB3936_2160 [BBM55849.1]
  JMUB3936_1633 [BBM55346.1]
  JMUB3936_1478 [BBM55193.1]
GH16
  JMUB3936_2171 [BBM55860.1]
GH25
  JMUB3936_0299 [BBM54021.1]
GH32
  JMUB3936_0040 [BBM53777.1]
  JMUB3936_0908 [BBM54624.1]
GH57
  JMUB3936_0499 [BBM54219.1]
GH77
  JMUB3936_1483 [BBM55198.1]
GH108
  JMUB3936_1416 (fragment) [BBM55132.1]
  JMUB3936_p2006 (fragment) [BBM55990.1]
  JMUB3936_0542 [BBM54258.1]
  JMUB3936_p1023 [BBM55951.1]
  JMUB3936_p2007 (fragment) [BBM55991.1]
  JMUB3936_0365 [BBM54087.1]
GH135
  JMUB3936_0005 [BBM53742.1]
  JMUB3936_1871 [BBM55577.1]
GH170
  JMUB3936_0810 [BBM54526.1]
GH191
  JMUB3936_0101 (fragment) [BBM53838.1]
GHnc
  JMUB3936_1230 [BBM54946.1]
GT2
  JMUB3936_1217 [BBM54933.1]
  JMUB3936_0501 (fragment) [BBM54221.1]
  JMUB3936_0504 (fragment) [BBM54224.1]
  JMUB3936_1858 [BBM55564.1]
  JMUB3936_2172 (fragment) [BBM55861.1]
  JMUB3936_0162 [BBM53898.1]
GT2+GT2
  JMUB3936_2233 [BBM55910.1]
GT4
  JMUB3936_0158 [BBM53894.1]
  JMUB3936_2236 [BBM55913.1]
  JMUB3936_0287 [BBM54009.1]
  JMUB3936_0149 [BBM53885.1]
  JMUB3936_0147 [BBM53883.1]
  JMUB3936_0160 [BBM53896.1]
  JMUB3936_0159 [BBM53895.1]
  JMUB3936_0286 [BBM54008.1]
GT5
  JMUB3936_2216 [BBM55897.1]
GT9
  JMUB3936_2234 [BBM55911.1]
  JMUB3936_2239 [BBM55916.1]
  JMUB3936_2235 [BBM55912.1]
  JMUB3936_2123 [BBM55813.1]
GT19
  JMUB3936_1009 [BBM54725.1]
GT28
  JMUB3936_2197 [BBM55882.1]
GT30
  JMUB3936_0714 [BBM54430.1]
GT32
  JMUB3936_1862 (fragment) [BBM55568.1]
  JMUB3936_1860 (fragment) [BBM55566.1]
GT35
  JMUB3936_0477 [BBM54197.1]
  JMUB3936_1583 [BBM55298.1]
GT51
  JMUB3936_0884 [BBM54600.1]
GT100
  JMUB3936_2230 (fragment) [BBM55907.1]
GT119
  JMUB3936_1750 [BBM55456.1]
  JMUB3936_2198 [BBM55883.1]
GT121
  JMUB3936_2238 [BBM55915.1]
GTnc
  JMUB3936_2237 [BBM55914.1]
CE4
  JMUB3936_1814 [BBM55520.1]
CE9
  JMUB3936_2163 [BBM55852.1]
CE11
  JMUB3936_1005 (LpxC) (fragment) [BBM54721.1]